CMP-3-deoxy-D-manno-octulosonate biosynthesis in Chelatococcus asaccharovorans

Class: Nucleotide-sugar biosynthesis. Proteins placed by automatic annotation (unreviewed entries).

Sub-pathway: CMP-3-deoxy-D-manno-octulosonate from 3-deoxy-D-manno-octulosonate and CTP
Step 1 of 1: 3-deoxy-manno-octulosonate cytidylyltransferase (EC 2.7.7.38). Genes: kdsB (C7450_1143, A0A2V3U690)
  3-deoxy-alpha-D-manno-oct-2-ulosonate + CTP = CMP-3-deoxy-beta-D-manno-octulosonate + diphosphate [RHEA:23448]
